L-arginine degradation via ADI pathway in Asanoa ferruginea

Class: Amino-acid degradation. Proteins placed by automatic annotation (unreviewed entries).

Sub-pathway: carbamoyl phosphate from L-arginine
Step 1 of 2: arginine deiminase (EC 3.5.3.6). Genes: arcA (DFJ67_2237, A0A3D9ZRF8)
  L-arginine + H2O = L-citrulline + NH4(+) [RHEA:19597]
